A pathway in Mus musculus.

Steps of the pathway (the order is not curated; it follows the arrows of the diagram):
1. Il7r -> Jak1 {Y1035, Y1034}
2. Il7r -> Stat5b {Y699} + Stat5a {Y694}
3. Jak1 {Y1035, Y1034} is linked to Jak2 {Y570, Y1008, Y1007} + Map2k1 {S218, S222} + Stat1 {Y701}
4. Stat5b {Y699} -> Stat5b {Y699} (dashed line)
5. Crlf2 -> Jak2 {Y570, Y1008, Y1007}
6. Crlf2 -> Nfkbia {P} + (Tec {Y519}, Src {Y419}, Yes1 {Y426}, Lck {Y394}, Btk {Y551}, Fes {Y713}, Hck {T412, Y411}, Fyn {Y420}, Lyn {Y397}) + Mapk14 {Y182, T180} + Mapk8 {Y185, T183} + Ptpn11 {Y542} (dashed line)
7. Ptpn11 {Y542} -> Gab2 {P}
8. (Tec {Y519}, Src {Y419}, Yes1 {Y426}, Lck {Y394}, Btk {Y551}, Fes {Y713}, Hck {T412, Y411}, Fyn {Y420}, Lyn {Y397}) -> Cell proliferation (dashed line)
9. PI3K -> Akt1 {T308, S473} (dashed line)
10. PI3K -> Mapk1 {Y187, T185} (dashed line)
11. Akt1 {T308, S473} -> MTORC1 (dashed line)
12. MTORC1 -> Eif4ebp1 {T70} (dashed line)
13. MTORC1 -> Rps6 {S236} (dashed line)
14. Eif4ebp1 {T70} is linked to Rps6 {S236} + Proliferation of pre-ALL cells
15. Map2k2 {S226} -> Mapk1 {Y187, T185} (dashed line)
16. Stat3 {Y705, S727} -> Stat3 {Y705, S727} (dashed line)
17. Stat3 {Y705, S727} drives transcription or translation of Ccl11 RNA
18. Stat3 {Y705, S727} drives transcription or translation of IL8 RNA (this step -> Il6 RNA (transcription/translation); this step -> Myc RNA (transcription/translation))
19. Stat5a {Y694} -> Stat5a {Y694} (dashed line)
20. Stat5a {Y694} drives transcription or translation of Il2ra RNA
21. Stat5a {Y694} drives transcription or translation of Cish RNA
22. Stat5a {Y694} -> Proliferation of pre-ALL cells (dashed line)
23. Rela <-> Nfkb2 (also taking part, side not shown in the drawing: Nfkb1, Relb; with Nfkbia {P})
24. Rela -> Rela (dashed line)
25. Nfkb2 -> Nfkb2 (dashed line)
26. Nfkb1 -> Relb
27. Nfkb1 -> Nfkb1 (dashed line)
28. Relb -> Relb (dashed line)
29. Relb drives transcription or translation of Tnfsf4 RNA
30. Tnfsf4 RNA -> Dentritic cell-mediated Th2 response (dashed line)
31. Dentritic cell-mediated Th2 response -> Airway inflammatory response (dashed line)
32. Mapk3 {T202, Y204, T207} is linked to Mapk9 {T183, Y185} + Survival and chemotaxis of eosinophils (with Mapk14 {Y182, T180})
33. Survival and chemotaxis of eosinophils -> Airway inflammatory response (dashed line)

Also drawn, without a connecting line: Src {Y419}; Yes1 {Y426}; Lck {Y394}; Lyn {Y397}; Fyn {Y420}; Hck {T412, Y411}; Fes {Y713}; Tec {Y519}; Btk {Y551}

Gene products (43): Map2k2, Mapk3, Tslp, Crlf2, Stat1, Stat3, Stat4, Mapk1, Ptpn11, Jak2, Jak1, Il7r, Map2k1, Mapk14, Nfkbia, Relb, Rela, Nfkb1, Nfkb2, Mapk8, Tec, Rps6, Eif4ebp1, Akt1, Gab2, Stat6, Src, Stat5b, Stat5a, Ccl11, Mapk9, Myc, Il2ra, Il6, Cish, Tnfsf4, Yes1, Lck, Btk, Fes, Hck, Fyn, Lyn

Pathway name: Thymic stromal lymphopoietin (TSLP) signaling
Mus musculus pathway, WikiPathways WP2203
This pathway was inferred from Homo sapiens pathway WP2203.gpml (WP2203_r137696) with a 98.0% conversion rate.
Classified as: interleukin-2 family mediated signaling pathway; cytokine mediated signaling pathway; Jak-Stat signaling pathway

Thymic stromal lymphopoietin (TSLP) is an IL-7-like cytokine involved in regulation of a broad spectrum of biological processes. The TSLP receptor complex consists of the IL-7 receptor alpha subunit and its unique TSLPR subunit (gene symbol CRLF2). TSLP can be secreted by epithelial cells upon pathogen stimulation. TSLP can also activate dendritic cells, CD4+ T cells and CD8+ T cells. TSLP not only activate the JAK/STAT pathway but also induce phosphorylation of other signaling molecules including PI3K/Akt, ERK1/2 and JNKs. Aberrant TSLP signaling is implicated in a number of the development of diseases, including asthma, atopic dermatitis, eosinophilic eosophagitis and acute lymphoid leukemia. 
Description source: NetPath

Proteins on this pathway have targeted assays available via the CPTAC Assay Portal.

Diagram labels: Cell proliferation Anti-apoptosis Dentritic cell migration Invasion of trophoblasts Airway inflammatory response